One subsystem of EMBL GEMs Ornithinibacillus scapharcae TW25, a genome-scale metabolic model of Ornithinibacillus scapharcae TW25: 9 reactions and 4 genes.
The model file names no subsystems; reactions are grouped by the subsystem or pathway that their identifiers have in BiGG, VMH, KEGG or MetaCyc, so a group may be only a fragment of its pathway.

1. FASm220
   3 H+ + (S)-Methylmalonyl-CoA + 2 NADPH + Arachidic acid -> CO2 + CoA + H2O + 2 NADP+ + Methyl behenic acid  (cytosol)
   Genes: WP_010097880.1

2. FASm240
   3 H+ + (S)-Methylmalonyl-CoA + 2 NADPH + Methyl behenic acid -> CO2 + CoA + H2O + 2 NADP+ + Dimethyl lignoceric acid  (cytosol)
   Genes: WP_010097880.1

3. FASm260
   3 H+ + (S)-Methylmalonyl-CoA + 2 NADPH + Dimethyl lignoceric acid -> CO2 + CoA + H2O + 2 NADP+ + Tri-methyl hexacosanoate  (cytosol)
   Genes: WP_010097880.1

4. FASm280
   3 H+ + (S)-Methylmalonyl-CoA + 2 NADPH + Tri-methyl hexacosanoate -> CO2 + CoA + H2O + 2 NADP+ + Tetra-methyl octacosanoate  (cytosol)
   Genes: WP_010097880.1

5. PDIMAS
   2 H+ + 2 Tetra-methyl octacosanoate + Phthiocerol A -> 2 H2O + Phthiocerol dimycocerosate A (Mtb)  (cytosol)

6. PREPTHS
   14 H+ + 2 Malonyl-CoA + 2 (S)-Methylmalonyl-CoA + 10 NADPH + Eicosanoyl-ACP (n-C20:0) -> 2 CO2 + 4 CoA + 5 H2O + 10 NADP+ + Phthiocerol precursor bound ACP  (cytosol)
   Genes: WP_010097880.1 and WP_029191151.1 and WP_029191157.1

7. PREPHACPH
   H2O + Phthiocerol precursor bound ACP -> Acyl carrier protein + H+ + Phthiocerol precursor  (cytosol)
   Genes: WP_010099276.1

8. PHTHDLS
   H+ + Phthiocerol precursor -> CO2 + Phthiodolone  (cytosol)

9. PHTHS
   S-Adenosyl-L-methionine + NADPH + Phthiodolone -> S-Adenosyl-L-homocysteine + NADP+ + Phthiocerol A  (cytosol)

Subsystem: Membrane Metabolism